Jcr4S03995.30 targets
Jatropha curcas, PlantRegMap

Method: promoter scan with the factor's binding motif, no further support

Genes with the motif in their promoter (717):
Jcr4S01866.70, Jcr4S03546.10, Jcr4U29059.10, Jcr4U31938.10, Jcr4S03202.20, Jcr4S04611.20, Jcr4S00738.40, Jcr4U32514.10, Jcr4S00253.70, Jcr4S03275.10, Jcr4S21292.20, Jcr4S00736.100, Jcr4S04161.10, Jcr4S01060.60, Jcr4S02887.40, Jcr4S06271.60, Jcr4S05223.20, Jcr4U31650.10, Jcr4S00918.10, Jcr4S20755.10, Jcr4S00168.100, Jcr4S00003.70, Jcr4S03722.10, Jcr4U29271.10, Jcr4S12980.20,
Jcr4S09601.10, Jcr4U29380.10, Jcr4S01949.30, Jcr4U30866.10, Jcr4S01886.10, Jcr4S01254.30, Jcr4U31238.10, Jcr4S00008.190, Jcr4S07134.20, Jcr4S00096.190, Jcr4S00484.10, Jcr4U31288.20, Jcr4S26500.10, Jcr4U31372.10, Jcr4S09751.30, Jcr4S20149.10, Jcr4S08331.40, Jcr4S00116.10, Jcr4S00182.60, Jcr4S00468.30, Jcr4U28896.10, Jcr4S20382.20, Jcr4U29078.10, Jcr4S09586.10, Jcr4U31380.10,
Jcr4S02965.40, Jcr4S06308.40, Jcr4S19358.10, Jcr4S00911.70, Jcr4S24830.10, Jcr4S14272.10, Jcr4S01092.40, Jcr4S00227.130, Jcr4S01156.60, Jcr4S00696.20, Jcr4S00539.40, Jcr4S19649.30, Jcr4S04523.50, Jcr4U34675.10, Jcr4S07954.30, Jcr4S21386.10, Jcr4S24031.10, Jcr4S00851.80, Jcr4S04507.60, Jcr4S28123.10, Jcr4S28242.10, Jcr4S12772.10, Jcr4S01764.50, Jcr4S04103.20, Jcr4S13102.10,
Jcr4S01839.30, Jcr4U33119.10, Jcr4S01616.50, Jcr4S02051.10, Jcr4S02885.10, Jcr4S02268.20, Jcr4S05510.10, Jcr4S01221.120, Jcr4S02351.20, Jcr4S05501.30, Jcr4S13655.10, Jcr4S25768.10, Jcr4S07616.20, Jcr4S11157.20, Jcr4S16045.10, Jcr4S16930.10, Jcr4S09542.20, Jcr4S00816.90, Jcr4U33372.20, Jcr4U29222.20, Jcr4S00366.40, Jcr4S15651.30, Jcr4S01791.30, Jcr4S06386.10, Jcr4S27456.20,
Jcr4S00572.30, Jcr4U29742.10, Jcr4U34886.10, Jcr4S00379.130, Jcr4S00118.50, Jcr4S10092.20, Jcr4S06344.20, Jcr4U32929.10, Jcr4S05003.60, Jcr4S01839.50, Jcr4S26968.30, Jcr4U30883.10, Jcr4S03146.140, Jcr4S00938.20, Jcr4S08400.10, Jcr4S01313.10, Jcr4U31957.10, Jcr4S21607.30, Jcr4S28245.10, Jcr4S13095.10, Jcr4S07307.30, Jcr4S28320.30, Jcr4S00110.110, Jcr4S26001.20, Jcr4S01556.80,
Jcr4S16581.10, Jcr4S21169.10, Jcr4S03651.10, Jcr4S11035.40, Jcr4S15291.20, Jcr4S02268.30, Jcr4U29612.10, Jcr4S15670.10, Jcr4S01554.50, Jcr4U29427.20, Jcr4S24922.10, Jcr4S00730.20, Jcr4S00057.90, Jcr4S16387.10, Jcr4S00667.60, Jcr4S09722.30, Jcr4S07141.20, Jcr4S01505.50, Jcr4S02353.10, Jcr4S12234.10, Jcr4S09855.20, Jcr4S01130.20, Jcr4S04139.40, Jcr4S21270.10, Jcr4S07879.10,
Jcr4S03762.50, Jcr4S13205.20, Jcr4S27665.10, Jcr4S01563.30, Jcr4S03466.20, Jcr4S04434.10, Jcr4S00591.80, Jcr4S00217.60, Jcr4S25964.40, Jcr4S16278.10, Jcr4S02838.70, Jcr4S15309.10, Jcr4U29238.10, Jcr4S00504.160, Jcr4U28909.10, Jcr4S15453.10, Jcr4S06695.50, Jcr4S21485.30, Jcr4S03132.30, Jcr4S01610.40, Jcr4S00117.40, Jcr4S06311.20, Jcr4S05213.10, Jcr4U31650.20, Jcr4S02828.20,
Jcr4S26512.10, Jcr4S15466.10, Jcr4S15771.10, Jcr4S00835.20, Jcr4U31818.20, Jcr4S13460.10, Jcr4S13464.10, Jcr4S10218.20, Jcr4S06344.40, Jcr4S09377.30, Jcr4U32465.10, Jcr4S03902.40, Jcr4S00239.80, Jcr4S08333.10, Jcr4S11195.10, Jcr4S06192.30, Jcr4S06592.40, Jcr4S14128.10, Jcr4S26655.10, Jcr4S08087.10, Jcr4S02564.10, Jcr4S12681.10, Jcr4U31892.10, Jcr4S00190.80, Jcr4S28363.10,
Jcr4S15920.10, Jcr4S01156.70, Jcr4S16191.10, Jcr4S22045.10, Jcr4S26775.10, Jcr4S00540.30, Jcr4S16427.10, Jcr4S13693.20, Jcr4S25030.10, Jcr4S03141.30, Jcr4S05132.10, Jcr4S00177.10, Jcr4S00818.100, Jcr4S00783.50, Jcr4S11091.20, Jcr4S02200.30, Jcr4S00146.90, Jcr4S00009.210, Jcr4S16536.10, Jcr4S00183.20, Jcr4S00092.20, Jcr4S26685.20, Jcr4S11646.10, Jcr4S11591.10, Jcr4S06379.10,
Jcr4S09167.10, Jcr4U29539.10, Jcr4U29024.30, Jcr4U28914.50, Jcr4S06534.10, Jcr4S16470.20, Jcr4S16028.30, Jcr4S00841.90, Jcr4S02527.20, Jcr4S13348.10, Jcr4S08487.10, Jcr4U29175.20, Jcr4S00002.290, Jcr4S00320.60, Jcr4S27093.10, Jcr4S16458.10, Jcr4S02161.50, Jcr4S27141.20, Jcr4U28971.10, Jcr4S05517.50, Jcr4S20463.10, Jcr4S00036.10, Jcr4S11838.20, Jcr4S00001.100, Jcr4S06130.20,
Jcr4S16772.10, Jcr4S04523.60, Jcr4S07157.50, Jcr4S07656.20, Jcr4S00009.50, Jcr4S00541.70, Jcr4S14114.20, Jcr4U33388.10, Jcr4S01523.60, Jcr4S00193.20, Jcr4S26090.30, Jcr4S00112.210, Jcr4S02465.20, Jcr4U30450.20, Jcr4S20726.10, Jcr4S00500.20, Jcr4S00641.30, Jcr4S28299.20, Jcr4S00504.50, Jcr4S12478.20, Jcr4S25615.10, Jcr4U29038.30, Jcr4S01870.50, Jcr4S20278.30, Jcr4S02398.10,
Jcr4S01611.50, Jcr4S09791.10, Jcr4S04977.20, Jcr4U31186.10, Jcr4S02357.60, Jcr4S22709.10, Jcr4S00410.40, Jcr4S01051.20, Jcr4S08031.10, Jcr4S07020.10, Jcr4S00738.50, Jcr4S09803.20, Jcr4S05465.30, Jcr4S09369.10, Jcr4S13343.20, Jcr4S00022.280, Jcr4S09668.10, Jcr4S00025.210, Jcr4S01404.20, Jcr4U31644.10, Jcr4S13084.10, Jcr4S05922.30, Jcr4S14196.30, Jcr4S19794.30, Jcr4S07642.10,
Jcr4S01863.30, Jcr4S09279.20, Jcr4S26107.10, Jcr4S20389.10, Jcr4S00811.70, Jcr4S00633.60, Jcr4S04457.20, Jcr4U32679.10, Jcr4S06915.20, Jcr4S09865.30, Jcr4S01992.40, Jcr4S06706.20, Jcr4S05501.40, Jcr4S03850.10, Jcr4U32387.10, Jcr4S06473.30, Jcr4S00096.150, Jcr4S08230.10, Jcr4S01553.10, Jcr4S00113.40, Jcr4S00240.270, Jcr4S02291.60, Jcr4S00712.150, Jcr4S06794.10, Jcr4U31486.30,
Jcr4U31495.10, Jcr4S00391.10, Jcr4S20412.10, Jcr4S05074.20, Jcr4S16997.10, Jcr4S15354.20, Jcr4S27022.10, Jcr4U32832.20, Jcr4S04648.30, Jcr4S26648.20, Jcr4S04677.10, Jcr4S04705.20, Jcr4S02239.20, Jcr4S13376.20, Jcr4S08641.20, Jcr4S28106.20, Jcr4S26731.10, Jcr4S10757.10, Jcr4S27925.10, Jcr4S00135.40, Jcr4S00218.10, Jcr4S04174.20, Jcr4S01780.10, Jcr4U30366.10, Jcr4S00002.390,
Jcr4S15709.10, Jcr4S10831.20, Jcr4S01347.50, Jcr4S03227.10, Jcr4S18741.10, Jcr4S01647.20, Jcr4S19082.10, Jcr4S09480.20, Jcr4S09959.30, Jcr4S06144.40, Jcr4S03935.10, Jcr4S04684.10, Jcr4S28186.10, Jcr4S10209.10, Jcr4S04913.20, Jcr4S15425.20, Jcr4S00917.20, Jcr4S08218.10, Jcr4S05901.10, Jcr4S00415.40, Jcr4S02877.60, Jcr4S02849.70, Jcr4S20611.10, Jcr4S12974.40, Jcr4U31623.10,
Jcr4S03399.20, Jcr4S26637.10, Jcr4U31813.10, Jcr4S13063.10, Jcr4S00761.20, Jcr4S00242.30, Jcr4S03870.20, Jcr4S27906.10, Jcr4S04913.10, Jcr4S07091.30, Jcr4S01060.50, Jcr4S01651.40, Jcr4U31089.10, Jcr4S02542.70, Jcr4S08110.50, Jcr4U29838.20, Jcr4S00404.100, Jcr4U31089.20, Jcr4S20649.10, Jcr4S02834.30, Jcr4S17136.10, Jcr4S20261.10, Jcr4U28890.10, Jcr4S09782.30, Jcr4S01664.60,
Jcr4S05850.20, Jcr4S00053.120, Jcr4S11781.10, Jcr4S01469.40, Jcr4S08879.10, Jcr4S00784.110, Jcr4S10996.10, Jcr4S15813.10, Jcr4U30452.10, Jcr4S27955.10, Jcr4U31200.10, Jcr4S25367.20, Jcr4S04670.40, Jcr4S02781.20, Jcr4S02776.10, Jcr4S01104.50, Jcr4S02701.20, Jcr4U30465.10, Jcr4S00590.70, Jcr4S01523.10, Jcr4S09754.30, Jcr4S02569.20, Jcr4S10124.10, Jcr4S19637.10, Jcr4S07833.20,
Jcr4S19712.20, Jcr4S15904.10, Jcr4S02722.30, Jcr4S13249.10, Jcr4U29017.20, Jcr4S15222.10, Jcr4U32107.10, Jcr4S13630.10, Jcr4S09504.20, Jcr4S19520.10, Jcr4S04954.40, Jcr4S00155.100, Jcr4S06055.20, Jcr4S15945.30, Jcr4U29480.10, Jcr4S27463.20, Jcr4S16687.40, Jcr4S13212.40, Jcr4S06804.20, Jcr4S08014.20, Jcr4S05521.10, Jcr4S13759.10, Jcr4S00468.20, Jcr4S08790.10, Jcr4S20330.10,
Jcr4S00761.30, Jcr4U34840.10, Jcr4S04805.20, Jcr4S02805.40, Jcr4S00247.90, Jcr4S11771.20, Jcr4S00151.130, Jcr4S24459.20, Jcr4U31916.10, Jcr4S04139.30, Jcr4S16620.20, Jcr4S01886.40, Jcr4S27189.10, Jcr4S01818.30, Jcr4S07344.20, Jcr4S24406.10, Jcr4S00235.70, Jcr4S19632.10, Jcr4S01731.10, Jcr4S19185.10, Jcr4S05553.20, Jcr4S16790.10, Jcr4S21070.10, Jcr4S21485.40, Jcr4S01504.30,
Jcr4S11545.20, Jcr4S04725.10, Jcr4S05019.10, Jcr4S13065.10, Jcr4S10696.20, Jcr4S15991.10, Jcr4S09438.20, Jcr4S01541.30, Jcr4S13815.60, Jcr4S16089.40, Jcr4U38003.10, Jcr4S00154.80, Jcr4S21053.20, Jcr4S12457.10, Jcr4S06290.20, Jcr4S00524.50, Jcr4S02370.90, Jcr4S10725.10, Jcr4S13764.60, Jcr4S00218.140, Jcr4S22737.20, Jcr4S04296.40, Jcr4S00037.240, Jcr4S00005.180, Jcr4S12217.10,
Jcr4S15391.10, Jcr4S01839.10, Jcr4S01584.30, Jcr4S00258.50, Jcr4S01257.10, Jcr4S05612.50, Jcr4S26939.20, Jcr4S09543.30, Jcr4S13343.10, Jcr4S26513.10, Jcr4S03762.40, Jcr4S21388.30, Jcr4S28389.30, Jcr4S27355.10, Jcr4S00957.20, Jcr4S03534.30, Jcr4S02370.100, Jcr4S25521.10, Jcr4S07015.30, Jcr4S07744.10, Jcr4S27233.20, Jcr4S15813.20, Jcr4S16059.30, Jcr4S11651.10, Jcr4S16728.20,
Jcr4S28277.10, Jcr4S00223.60, Jcr4S20781.20, Jcr4U34069.10, Jcr4S02615.40, Jcr4S26894.10, Jcr4S02849.80, Jcr4S18753.10, Jcr4S16327.10, Jcr4S07583.10, Jcr4S15920.40, Jcr4S28242.20, Jcr4S14473.20, Jcr4S20511.10, Jcr4S10652.40, Jcr4S03585.50, Jcr4S05357.20, Jcr4S18488.10, Jcr4S20056.20, Jcr4U29459.10, Jcr4S01096.20, Jcr4S06238.10, Jcr4S05532.20, Jcr4U30253.10, Jcr4S16593.10,
Jcr4S02734.80, Jcr4S00192.50, Jcr4S08787.30, Jcr4S04380.50, Jcr4S13883.10, Jcr4S03140.50, Jcr4S12959.30, Jcr4S26138.10, Jcr4U28800.10, Jcr4S28320.20, Jcr4S05419.30, Jcr4U33210.10, Jcr4S17456.10, Jcr4U28926.20, Jcr4S00037.180, Jcr4S08431.20, Jcr4S07298.10, Jcr4S18360.10, Jcr4S01541.40, Jcr4S06763.20, Jcr4U29054.10, Jcr4S00577.130, Jcr4S09155.10, Jcr4S02516.40, Jcr4S00845.70,
Jcr4S00137.130, Jcr4S02545.40, Jcr4U30838.10, Jcr4S13286.20, Jcr4S11545.10, Jcr4S16952.30, Jcr4S00769.100, Jcr4S02999.40, Jcr4S06826.20, Jcr4S01269.80, Jcr4S24119.20, Jcr4S02624.10, Jcr4S05308.30, Jcr4S12517.20, Jcr4S13053.50, Jcr4S13677.10, Jcr4S00290.120, Jcr4S11596.20, Jcr4S16491.20, Jcr4S14582.20, Jcr4U30291.10, Jcr4S12938.10, Jcr4S19726.10, Jcr4S21493.50, Jcr4S26865.30,
Jcr4S03874.60, Jcr4S03384.50, Jcr4S06228.30, Jcr4S05478.30, Jcr4S11035.30, Jcr4U28885.10, Jcr4S13643.10, Jcr4S08220.40, Jcr4S11581.10, Jcr4S00732.80, Jcr4S02084.40, Jcr4U29131.10, Jcr4S01751.10, Jcr4S21300.10, Jcr4S00146.10, Jcr4S08083.10, Jcr4S14316.10, Jcr4S00874.40, Jcr4S00377.40, Jcr4U29018.10, Jcr4S16349.10, Jcr4S00038.140, Jcr4S06090.30, Jcr4S02407.20, Jcr4S16922.20,
Jcr4S00922.60, Jcr4S20617.10, Jcr4S02095.20, Jcr4S02382.10, Jcr4S15707.20, Jcr4S27550.20, Jcr4S13141.10, Jcr4U31135.20, Jcr4S02691.20, Jcr4S07468.10, Jcr4U31147.10, Jcr4S12184.10, Jcr4S15907.30, Jcr4S21631.40, Jcr4S09752.30, Jcr4S15951.10, Jcr4S05431.30, Jcr4S09315.20, Jcr4S01526.20, Jcr4S00007.330, Jcr4S06898.50, Jcr4U28881.50, Jcr4S27141.30, Jcr4S05579.20, Jcr4S27068.10,
Jcr4S03590.10, Jcr4U29391.30, Jcr4S00264.50, Jcr4S03514.20, Jcr4S09756.40, Jcr4S13234.10, Jcr4S05759.30, Jcr4S16001.10, Jcr4S09804.30, Jcr4S02100.10, Jcr4S03900.60, Jcr4S16669.30, Jcr4S00794.60, Jcr4S14533.10, Jcr4S01777.20, Jcr4S06933.10, Jcr4S00254.30, Jcr4S02548.30, Jcr4S00918.30, Jcr4S28440.40, Jcr4S20329.10, Jcr4S22102.10, Jcr4S04461.40, Jcr4S28332.50, Jcr4S18726.10,
Jcr4S14427.10, Jcr4S00033.280, Jcr4S01196.50, Jcr4S03318.20, Jcr4U29438.10, Jcr4S18130.10, Jcr4U33438.10, Jcr4S28387.10, Jcr4S04708.10, Jcr4S11013.20, Jcr4S00456.160, Jcr4S22220.10, Jcr4S05051.10, Jcr4S00669.30, Jcr4S02777.70, Jcr4S26862.10, Jcr4S01569.70, Jcr4S25119.10, Jcr4S00160.110, Jcr4S26666.10, Jcr4S26685.30, Jcr4S01690.30, Jcr4S09753.10, Jcr4S01982.40, Jcr4S03799.30,
Jcr4S00716.20, Jcr4S00049.90, Jcr4S19712.10, Jcr4U29315.20, Jcr4S28626.10, Jcr4S13166.10, Jcr4S04779.40, Jcr4S26416.10, Jcr4S03643.10, Jcr4S09472.20, Jcr4S15085.10, Jcr4U30308.10, Jcr4U29246.10, Jcr4S20925.10, Jcr4S20078.20, Jcr4S05851.20, Jcr4S19954.10
